Phosphatidylglycerol biosynthesis in Bactrocera dorsalis

Class: Phospholipid metabolism. Proteins placed by automatic annotation (unreviewed entries).

Sub-pathway: phosphatidylglycerol from CDP-diacylglycerol
Step 1 of 2: CDP-diacylglycerol--glycerol-3-phosphate 1-phosphatidyltransferase (EC 2.7.8.5). Genes: LOC105231866 (A0A8N4QHL9)
  a CDP-1,2-diacyl-sn-glycerol + sn-glycerol 3-phosphate = a 1,2-diacyl-sn-glycero-3-phospho-(1'-sn-glycero-3'-phosphate) + CMP + H(+) [RHEA:12593]
